One subsystem of KBase model GCF_000970085.1, a genome-scale metabolic model of Methanosarcina siciliae T4/M: 4 reactions and 5 genes.
The model file names no subsystems; reactions are grouped by the subsystem or pathway that their identifiers have in BiGG, VMH, KEGG or MetaCyc, so a group may be only a fragment of its pathway.

1. phosphate:oxaloacetate carboxy-lyase (adding phosphate;phosphoenolpyruvate-forming), EC 4.1.1.31
   Phosphate + Oxaloacetate + H+ <=> H2O + CO2 + Phosphoenolpyruvate  (cytosol)
   Genes: ppcA

2. ATP:pyruvate,phosphate phosphotransferase, EC 2.7.9.1
   ATP + Phosphate + Pyruvate <=> PPi + AMP + Phosphoenolpyruvate + 2 H+  (cytosol)
   Genes: ppdK

3. (S)-Malate:NADP+ oxidoreductase(oxaloacetate-decarboxylating), EC 1.1.1.40
   NADP + L-Malate => NADPH + CO2 + Pyruvate  (cytosol)
   Genes: MSSIT_RS10960

4. ATP:pyruvate,water phosphotransferase, EC 2.7.9.2
   H2O + ATP + Pyruvate => Phosphate + AMP + Phosphoenolpyruvate + 3 H+  (cytosol)
   Genes: MSSIT_RS19260 and ppsA

Subsystem: Pyruvate metabolism